# Cationic antimicrobial peptide (CAMP) resistance - Stenotrophomonas oahuensis
KEGG pathway sou01503
Organism: Stenotrophomonas oahuensis (Prokaryotes > Bacteria > other Gammaproteobacteria > Stenotrophomonas)
The steps and any description are KEGG's general ones. This genome's genes are matched to them by orthology.
Class: Human Diseases > Drug resistance: antimicrobial

Cationic antimicrobial peptides (CAMPs) play an important role in host defense against microbial infection and are key components of the innate immune response. These are found among all classes of life ranging from prokaryotes to humans. In addition to the natural peptides, thousands of synthetic variants have been produced. CAMPs weaken the integrity of the bacterial inner and outer membranes and subsequently kill bacterial cells. On the other hand, bacteria have developed a number of mechanisms against CAMPs. These resistance mechanisms include decreased affinity to CAMPs by substitution of anionic cell surface constituents with cationic molecules; biosynthesis and crosslinking of cell envelope components; external trapping mechanisms that bind or neutralize the CAMPs by direct secretion of proteins, or the release of CAMPs binding molecules from the host cell surface; membrane efflux pumps; and production of peptidases.

Interactions and regulation (reference wiring, genes placed by orthology)
* Key: -> activation, -| inhibition, => induced expression, =| repressed expression, --- binding, -+- dissociation, ..> indirect effect, -/- lost interaction, ... state change.
* C18G peptide -> PDM29_08760 [phoQ]
* PDM29_08760 [phoQ] -> PDM29_08755 [phoP]
* smeD group (smeD, PDM29_02945 [acrA], PDM29_08270 [acrA], PDM29_15510 [acrA], PDM29_16950 [acrA], PDM29_17035 [acrA], PDM29_20150 [acrA]) --- smeE group (smeE, PDM29_02940 [acrB], PDM29_08275 [acrB], PDM29_15515 [acrB], PDM29_16955 [acrB], PDM29_20155 [acrB])
* the complex of smeD group + smeE group --- PDM29_03525 [tolC]
* lpxA -> KDO2-lipid A

Genes
* PDM29_08760: sensor histidine kinase [K07637; EC 2.7.13.3]
* PDM29_08755: response regulator transcription factor [K07660]
* PDM29_17030: phosphoethanolamine--lipid A transferase [K03760; EC 2.7.8.43]
* PDM29_00205: N-acetylmuramoyl-L-alanine amidase [K01448; EC 3.5.1.28]
* PDM29_01760: DegQ family serine endoprotease [K04771; EC 3.4.21.107]
* PDM29_03880: thiol:disulfide interchange protein DsbA/DsbL [K03673; EC 1.8.4.15]
* PDM29_03885: thiol:disulfide interchange protein DsbA/DsbL [K03673; EC 1.8.4.15]
* PDM29_02945: efflux RND transporter periplasmic adaptor subunit [K03585]
* smeD (PDM29_04170): (GenBank) multidrug efflux RND transporter periplasmic adaptor subunit SmeD [K03585]
* PDM29_08270: efflux RND transporter periplasmic adaptor subunit [K03585]
* PDM29_15510: efflux RND transporter periplasmic adaptor subunit [K03585]
* PDM29_16950: efflux RND transporter periplasmic adaptor subunit [K03585]
* PDM29_17035: efflux RND transporter periplasmic adaptor subunit [K03585]
* PDM29_20150: efflux RND transporter periplasmic adaptor subunit [K03585]
* PDM29_02940: efflux RND transporter permease subunit [K18138]
* smeE (PDM29_04165): (GenBank) multidrug efflux RND transporter permease subunit SmeE [K18138]
* PDM29_08275: efflux RND transporter permease subunit [K18138]
* PDM29_15515: efflux RND transporter permease subunit [K18138]
* PDM29_16955: multidrug efflux RND transporter permease subunit [K18138]
* PDM29_20155: multidrug efflux RND transporter permease subunit [K18138]
* PDM29_03525: TolC family outer membrane protein [K12340]
* lpxA (PDM29_13840): (GenBank) acyl-ACP--UDP-N-acetylglucosamine O-acyltransferase [K00677; EC 2.3.1.129]
* mprF (PDM29_01530): (GenBank) bifunctional lysylphosphatidylglycerol flippase/synthetase MprF [K14205; EC 2.3.2.3]
